# Ubiquinone and other terpenoid-quinone biosynthesis - Streptomyces tubercidicus
KEGG pathway stud00130
Organism: Streptomyces tubercidicus (Prokaryotes > Bacteria > Actinomycetota > Streptomyces)
Projected from a reference pathway through KEGG orthologs, so not all of it need apply to this organism.
Class: Metabolism > Metabolism of cofactors and vitamins

Ubiquinone (UQ), also called coenzyme Q, and plastoquinone (PQ) are electron carriers in oxidative phosphorylation and photosynthesis, respectively. The quinoid nucleus of ubiquinone is derived from the shikimate pathway; 4-hydroxybenzoate is directly formed from chorismate in bacteria, while it can be formed from either chorismate or tyrosine in yeast. The following biosynthesis of terpenoid moiety involves reactions of prenylation, decarboxylation, and three hydroxylations alternating with three methylations. The order of these reactions are somewhat different between bacteria and yeast. Phylloquinone (vitamin K1), menaquinone (vitamin K2), and tocopherol (vitamin E) are fat-soluble vitamins. Phylloquinone is a compound present in all photosynthetic plants serving as a cofactor for photosystem I-mediated electron transport. Menaquinone is an obligatory component of the electron-transfer pathway in bacteria.

## Menaquinone biosynthesis, futalosine pathway (module M00930, complete in this genome)
1. Chorismate => 3-[(1-Carboxyvinyl)oxy]benzoate. Chorismate <=> 3-[(1-Carboxyvinyl)oxy]benzoate + H2O (R10666, EC 4.2.1.151). Catalysed by chorismate dehydratase: STRTU_003913.
2. 3-[(1-Carboxyvinyl)oxy]benzoate => 6-Amino-6-deoxyfutalosine. S-Adenosyl-L-methionine + 3-[(1-Carboxyvinyl)oxy]benzoate + H2O <=> 6-Amino-6-deoxyfutalosine + L-Methionine + HCO3- (R10667, EC 2.5.1.120). Catalysed by aminodeoxyfutalosine synthase: mqnE (STRTU_003903).
3. 6-Amino-6-deoxyfutalosine => Futalosine. 6-Amino-6-deoxyfutalosine + H2O <=> Futalosine + Ammonia (R10695, EC 3.5.4.40). Catalysed by aminodeoxyfutalosine deaminase: STRTU_001882.
4. Futalosine => Dehypoxanthine futalosine. Futalosine + H2O <=> Dehypoxanthine futalosine + Hypoxanthine (R08587, EC 3.2.2.26). Catalysed by futalosine hydrolase: STRTU_002809.
5. Dehypoxanthine futalosine => Cyclic dehypoxanthine futalosine. Dehypoxanthine futalosine + S-Adenosyl-L-methionine <=> Cyclic dehypoxanthine futalosine + 5'-Deoxyadenosine + L-Methionine (R08588, EC 1.21.98.1). Catalysed by cyclic dehypoxanthinyl futalosine synthase: mqnC (STRTU_003914).
6. Cyclic dehypoxanthine futalosine => 1,4-Dihydroxy-6-naphthoate. Cyclic dehypoxanthine futalosine <=> 1,4-Dihydroxy-6-naphthoate + Glycerone (R08589, EC 4.1.99.29). Catalysed by 5,8-dihydroxy-2-naphthoate synthase: STRTU_002810.

## Further reactions
- 4-Hydroxybenzoate + all-trans-Polyprenyl diphosphate => 4-Hydroxy-3-polyprenylbenzoate. all-trans-Polyprenyl diphosphate + 4-Hydroxybenzoate <=> 4-Hydroxy-3-polyprenylbenzoate + Diphosphate (R05000, EC 2.5.1.39). Catalysed by 4-hydroxybenzoate polyprenyltransferase: STRTU_003897.
- 2-Methoxy-6-all-trans-polyprenyl-1,4-benzoquinol => 5-Methoxy-2-methyl-3-(all-trans-polyprenyl)benzene-1,4-diol. S-Adenosyl-L-methionine + 2-Methoxy-6-all-trans-polyprenyl-1,4-benzoquinol <=> S-Adenosyl-L-homocysteine + 5-Methoxy-2-methyl-3-(all-trans-polyprenyl)benzene-1,4-diol (R09737, EC 2.1.1.201). Catalysed by demethylmenaquinone methyltransferase / 2-methoxy-6-polyprenyl-1,4-benzoquinol methylase: STRTU_003916.
- Demethylmenaquinol => Menaquinol. Demethylmenaquinol + S-Adenosyl-L-methionine <=> Menaquinol + S-Adenosyl-L-homocysteine (R09736, EC 2.1.1.163). Catalysed by demethylmenaquinone methyltransferase / 2-methoxy-6-polyprenyl-1,4-benzoquinol methylase: STRTU_003916.
- 4-Hydroxy-3-polyprenylbenzoate => 2-Polyprenylphenol. 2-Polyprenylphenol + CO2 <=> 4-Hydroxy-3-polyprenylbenzoate (R04985, EC 4.1.1.98). Catalysed by 4-hydroxy-3-polyprenylbenzoate decarboxylase: STRTU_003896; flavin prenyltransferase: STRTU_003900.
- Phylloquinone => Phylloquinol. Phylloquinone + NADH + H+ <=> Phylloquinol + NAD+ (R03816, EC 1.6.5.2). Catalysed by NAD(P)H dehydrogenase (quinone): STRTU_003322; NAD(P)H dehydrogenase (quinone): STRTU_001958, wrbA (STRTU_003064), STRTU_006959; NAD(P)H dehydrogenase (quinone): STRTU_003942.
- Menaquinone => Menaquinol. Menaquinone + H+ + NADH <=> Menaquinol + NAD+ (R02964, EC 1.6.5.2). Catalysed by NAD(P)H dehydrogenase (quinone): STRTU_003322; NAD(P)H dehydrogenase (quinone): STRTU_001958, wrbA, STRTU_006959; NAD(P)H dehydrogenase (quinone): STRTU_003942.
- 3-(4-Hydroxyphenyl)pyruvate => Homogentisate. 3-(4-Hydroxyphenyl)pyruvate + Oxygen <=> Homogentisate + CO2 (R02521, EC 1.13.11.27). Catalysed by 4-hydroxyphenylpyruvate dioxygenase: hppD (STRTU_004460).
- 2-Polyprenyl-6-methoxy-1,4-benzoquinone + S-Adenosyl-L-methionine <=> 2-Polyprenyl-3-methyl-6-methoxy-1,4-benzoquinone + S-Adenosyl-L-homocysteine (R08774). Catalysed by demethylmenaquinone methyltransferase / 2-methoxy-6-polyprenyl-1,4-benzoquinol methylase: STRTU_003916.

## Compounds on the reference map, across all species
L-Tyrosine; 4-Hydroxybenzoate; p-Coumaroyl-CoA; Chorismate; Geranyl diphosphate; Geranylgeranyl diphosphate; Ubiquinol; Ubiquinone; trans-Cinnamate; Homogentisate; 4-Coumarate; Menaquinone; Isochorismate; 3-(4-Hydroxyphenyl)pyruvate; Phylloquinone; alpha-Tocopherol; gamma-Tocopherol; 2-Succinylbenzoate; 4-Hydroxybenzoyl-CoA; 2-Succinylbenzoyl-CoA; Phylloquinol; 1,4-Dihydroxy-2-naphthoate; (R)-3-(4-Hydroxyphenyl)lactate; 4-(beta-D-Glucosyloxy)benzoate; all-trans-Nonaprenyl diphosphate; Phytyl diphosphate; 2-Polyprenylphenol; (1R,6R)-6-Hydroxy-2-succinylcyclohexa-2,4-diene-1-carboxylate; Menaquinol; all-trans-Polyprenyl diphosphate; 4-Hydroxy-3-polyprenylbenzoate; Vitamin K1 epoxide; Spirodilactone; Geranylhydroquinone; 2-Phytyl-1,4-naphthoquinone; delta-Tocopherol; beta-Tocopherol; alpha-Tocotrienol; beta-Tocotrienol; gamma-Tocotrienol; delta-Tocotrienol; 1,4-Dihydroxy-2-naphthoyl-CoA; 2-Methyl-6-phytylquinol; 2,3-Dimethyl-5-phytylquinol; 2-Succinyl-5-enolpyruvyl-6-hydroxy-3-cyclohexene-1-carboxylate; Plastoquinol-9; Futalosine; Dehypoxanthine futalosine; Cyclic dehypoxanthine futalosine; 1,4-Dihydroxy-6-naphthoate; Shikonin; 2-Polyprenyl-6-hydroxyphenol; 2-Polyprenyl-6-methoxyphenol; 3,4-Dihydroxy-5-polyprenylbenzoate; 3-Methoxy-4-hydroxy-5-polyprenylbenzoate; 2-Polyprenyl-3-methyl-6-methoxy-1,4-benzoquinone; 2-Polyprenyl-3-methyl-5-hydroxy-6-methoxy-1,4-benzoquinone; 2-Methyl-6-solanyl-1,4-benzoquinol; Geranyl-hydroxybenzoate; 3''-Hydroxy-geranylhydroquinone; Deoxyshikonin; Dihydroechinofuran; Dihydroshikonofuran; Demethylmenaquinol; 2-Methoxy-6-all-trans-polyprenyl-1,4-benzoquinol; 5-Methoxy-2-methyl-3-(all-trans-polyprenyl)benzene-1,4-diol; 2,3-Epoxymenaquinone; 6-Geranylgeranyl-2-methylbenzene-1,4-diol; 6-Geranylgeranyl-2,3-dimethylbenzene-1,4-diol; 3-[(1-Carboxyvinyl)oxy]benzoate; 6-Amino-6-deoxyfutalosine; Demethylphylloquinol; 3-Demethylubiquinol; 2-Carboxy-1,4-naphthoquinone

## Modules complete in this genome
- Menaquinone biosynthesis, futalosine pathway (M00930)

## Related pathways
- Oxidative phosphorylation; Phenylalanine, tyrosine and tryptophan biosynthesis; Terpenoid backbone biosynthesis
